A KEGG organism pathway
Organism: Spiractinospora alimapuensis (Prokaryotes > Bacteria > Actinomycetota > Spiractinospora)
Genes are placed on KEGG's reference pathway by orthology. The organism may not use every step.

[Reactions]
- Cholesterol => Cholest-4-en-3-one. Cholesterol + Oxygen <=> Cholest-4-en-3-one + Hydrogen peroxide (R01459, EC 1.1.3.6). Catalysed by cholesterol oxidase: J4H86_00115.
- 3-[(3aS,4S,5R,7aS)-5-Hydroxy-7a-methyl-1-oxooctahydro-1H-inden-4-yl]-3-oxopropanoyl-CoA => Acetyl-CoA + (3aS,4S,5R,7aS)-5-Hydroxy-7a-methyl-1-oxooctahydro-1H-indene-4-carboxyl-CoA. 3-[(3aS,4S,5R,7aS)-5-Hydroxy-7a-methyl-1-oxooctahydro-1H-inden-4-yl]-3-oxopropanoyl-CoA + CoA <=> (3aS,4S,5R,7aS)-5-Hydroxy-7a-methyl-1-oxooctahydro-1H-indene-4-carboxyl-CoA + Acetyl-CoA (R13479, EC 2.3.1.16). Catalysed by acetyl-CoA acyltransferase: J4H86_00705, J4H86_17345.
- 9-Carboxy-6-methyl-3,7-dioxononanoyl-CoA => Acetyl-CoA + 7-Carboxy-4-methyl-5-oxoheptanoyl-CoA. 9-Carboxy-6-methyl-3,7-dioxononanoyl-CoA + CoA <=> 7-Carboxy-4-methyl-5-oxoheptanoyl-CoA + Acetyl-CoA (R13483, EC 2.3.1.16). Catalysed by acetyl-CoA acyltransferase: J4H86_00705, J4H86_17345.
- (25R)-3-Oxocholest-4-en-26-oyl-CoA <=> (25S)-3-Oxocholest-4-en-26-oyl-CoA (R13462, EC 5.1.99.4). Catalysed by alpha-methylacyl-CoA racemase: J4H86_09675.
- 3,24-Dioxocholest-4-en-26-oyl-CoA => Propanoyl-CoA + 3-Oxochol-4-en-24-oyl-CoA. 3,24-Dioxocholest-4-en-26-oyl-CoA + CoA <=> 3-Oxochol-4-en-24-oyl-CoA + Propanoyl-CoA (R13467, EC 2.3.1.16). Catalysed by acetyl-CoA acyltransferase: J4H86_00705, J4H86_17345.
- 3,22-Dioxochol-4-en-24-oyl-CoA => Acetyl-CoA + 3-Oxopregnene-20-carboxyl-CoA. 3,22-Dioxochol-4-en-24-oyl-CoA + CoA <=> 3-Oxopregnene-20-carboxyl-CoA + Acetyl-CoA (R13471, EC 2.3.1.16). Catalysed by acetyl-CoA acyltransferase: J4H86_00705, J4H86_17345.

The pathway described above: Steroid degradation - Spiractinospora alimapuensis
KEGG pathway saiu00984
Class: Metabolism > Xenobiotics biodegradation and metabolism
